L-lysine degradation via saccharopine pathway in Cannabis sativa

Class: Amino-acid degradation. Proteins placed by automatic annotation (unreviewed entries).

Sub-pathway: glutaryl-CoA from L-lysine
Step 6 of 6: dihydrolipoyllysine-residue succinyltransferase (EC 2.3.1.61). Genes: G4B88_029884 (A0A7J6DM64), G4B88_016234 (A0A7J6FNG9), evm.TU.01.1912 (A0A803NJ08)
  N(6)-[(R)-dihydrolipoyl]-L-lysyl-[protein] + succinyl-CoA = N(6)-[(R)-S(8)-succinyldihydrolipoyl]-L-lysyl-[protein] + CoA [RHEA:15213]

Not placed at a step:
Other members. Genes: G4B88_010100 (A0A7J6F700), LOC115705496 (A0A803NUY1)
